Glycerophospholipid metabolism in Lachancea thermotolerans (part 4 of 5)
Subsystem of Lachancea_thermotolerans (Yeast-Species-GEMs, models), a genome-scale metabolic model of Lachancea thermotolerans. It holds 571 reactions and 39 genes.

324. MLCL (1-18:1, 2-16:1, 4-18:1):PC (1-18:1, 2-18:1) acyltransferase, mitochondrial membrane (r_2779), EC 2.3.1.23
   monolysocardiolipin (1-18:1, 2-16:1, 4-18:1) + phosphatidylcholine (1-18:1, 2-18:1) <-> 1-acylglycerophosphocholine (18:1) + cardiolipin (1-18:1, 2-16:1, 3-18:1, 4-18:1)  (mitochondrial membrane)
   Genes: TAZ1 [C5DJ90_LACTC]

325. MLCL (1-16:0, 2-18:1, 4-16:1):PC (1-18:1, 2-18:1) acyltransferase, mitochondrial membrane (r_2787), EC 2.3.1.23
   monolysocardiolipin (1-16:0, 2-18:1, 4-16:1) + phosphatidylcholine (1-18:1, 2-18:1) <-> cardiolipin (1-16:0, 2-18:1, 3-18:1, 4-16:1) + 1-acylglycerophosphocholine (18:1)  (mitochondrial membrane)
   Genes: TAZ1 [C5DJ90_LACTC]

326. CL (1-16:0, 2-18:1, 3-18:1, 4-16:1) phospholipase (1-position), mitochondrial membrane (r_2599), EC 3.5.1.-
   H2O + cardiolipin (1-16:0, 2-18:1, 3-18:1, 4-16:1) -> H+ + palmitate + monolysocardiolipin (2-18:1, 3-18:1, 4-16:1)  (mitochondrial membrane)
   Genes: CLD1 [C5DIN7_LACTC]

327. MLCL (1-16:0, 2-18:1, 4-16:1):PC (1-16:0, 2-18:1) acyltransferase, mitochondrial membrane (r_2784), EC 2.3.1.23
   monolysocardiolipin (1-16:0, 2-18:1, 4-16:1) + phosphatidylcholine (1-16:0, 2-18:1) <-> cardiolipin (1-16:0, 2-18:1, 3-18:1, 4-16:1) + 1-acylglycerophosphocholine (16:0)  (mitochondrial membrane)
   Genes: TAZ1 [C5DJ90_LACTC]

328. MLCL (1-16:0, 2-18:1, 4-16:1):PC (1-16:1, 2-18:1) acyltransferase, mitochondrial membrane (r_2785), EC 2.3.1.23
   monolysocardiolipin (1-16:0, 2-18:1, 4-16:1) + phosphatidylcholine (1-16:1, 2-18:1) <-> cardiolipin (1-16:0, 2-18:1, 3-18:1, 4-16:1) + 1-acylglycerophosphocholine (16:1)  (mitochondrial membrane)
   Genes: TAZ1 [C5DJ90_LACTC]

329. MLCL (1-16:0, 2-18:1, 4-16:1):PC (1-18:0, 2-18:1) acyltransferase, mitochondrial membrane (r_2786), EC 2.3.1.23
   monolysocardiolipin (1-16:0, 2-18:1, 4-16:1) + phosphatidylcholine (1-18:0, 2-18:1) <-> cardiolipin (1-16:0, 2-18:1, 3-18:1, 4-16:1) + 1-acylglycerophosphocholine (18:0)  (mitochondrial membrane)
   Genes: TAZ1 [C5DJ90_LACTC]

330. MLCL (1-16:0, 2-18:1, 4-18:1):PC (1-18:0, 2-16:1) acyltransferase, mitochondrial membrane (r_2790), EC 2.3.1.23
   monolysocardiolipin (1-16:0, 2-18:1, 4-18:1) + phosphatidylcholine (1-18:0, 2-16:1) <-> cardiolipin (1-16:0, 2-18:1, 3-16:1, 4-18:1) + 1-acylglycerophosphocholine (18:0)  (mitochondrial membrane)
   Genes: TAZ1 [C5DJ90_LACTC]

331. CL (1-16:0, 2-18:1, 3-16:1, 4-18:1) phospholipase (1-position), mitochondrial membrane (r_2601), EC 3.5.1.-
   H2O + cardiolipin (1-16:0, 2-18:1, 3-16:1, 4-18:1) -> H+ + palmitate + monolysocardiolipin (2-18:1, 3-16:1, 4-18:1)  (mitochondrial membrane)
   Genes: CLD1 [C5DIN7_LACTC]

332. MLCL (2-18:1, 3-16:1, 4-18:1):PC (1-16:1, 2-18:1) acyltransferase, mitochondrial membrane (r_2713), EC 2.3.1.23
   monolysocardiolipin (2-18:1, 3-16:1, 4-18:1) + phosphatidylcholine (1-16:1, 2-18:1) <-> 1-acylglycerophosphocholine (16:1) + cardiolipin (1-18:1, 2-18:1, 3-16:1, 4-18:1)  (mitochondrial membrane)
   Genes: TAZ1 [C5DJ90_LACTC]

333. MLCL (2-18:1, 3-16:0, 4-18:1):PC (1-16:1, 2-18:1) acyltransferase, mitochondrial membrane (r_2705), EC 2.3.1.23
   monolysocardiolipin (2-18:1, 3-16:0, 4-18:1) + phosphatidylcholine (1-16:1, 2-18:1) <-> 1-acylglycerophosphocholine (16:1) + cardiolipin (1-18:1, 2-18:1, 3-16:0, 4-18:1)  (mitochondrial membrane)
   Genes: TAZ1 [C5DJ90_LACTC]

334. MLCL (1-16:0, 2-16:1, 4-18:1):PC (1-16:1, 2-18:1) acyltransferase, mitochondrial membrane (r_2729), EC 2.3.1.23
   monolysocardiolipin (1-16:0, 2-16:1, 4-18:1) + phosphatidylcholine (1-16:1, 2-18:1) <-> 1-acylglycerophosphocholine (16:1) + cardiolipin (1-16:0, 2-16:1, 3-18:1, 4-18:1)  (mitochondrial membrane)
   Genes: TAZ1 [C5DJ90_LACTC]

335. MLCL (1-16:1, 2-16:1, 4-18:1):PC (1-16:1, 2-18:1) acyltransferase, mitochondrial membrane (r_2745), EC 2.3.1.23
   monolysocardiolipin (1-16:1, 2-16:1, 4-18:1) + phosphatidylcholine (1-16:1, 2-18:1) <-> 1-acylglycerophosphocholine (16:1) + cardiolipin (1-16:1, 2-16:1, 3-18:1, 4-18:1)  (mitochondrial membrane)
   Genes: TAZ1 [C5DJ90_LACTC]

336. MLCL (1-18:0, 2-16:1, 4-18:1):PC (1-16:1, 2-18:1) acyltransferase, mitochondrial membrane (r_2761), EC 2.3.1.23
   monolysocardiolipin (1-18:0, 2-16:1, 4-18:1) + phosphatidylcholine (1-16:1, 2-18:1) <-> 1-acylglycerophosphocholine (16:1) + cardiolipin (1-18:0, 2-16:1, 3-18:1, 4-18:1)  (mitochondrial membrane)
   Genes: TAZ1 [C5DJ90_LACTC]

337. MLCL (1-18:1, 2-16:1, 4-18:1):PC (1-16:1, 2-18:1) acyltransferase, mitochondrial membrane (r_2777), EC 2.3.1.23
   monolysocardiolipin (1-18:1, 2-16:1, 4-18:1) + phosphatidylcholine (1-16:1, 2-18:1) <-> 1-acylglycerophosphocholine (16:1) + cardiolipin (1-18:1, 2-16:1, 3-18:1, 4-18:1)  (mitochondrial membrane)
   Genes: TAZ1 [C5DJ90_LACTC]

338. MLCL (1-16:0, 2-18:1, 4-18:1):PC (1-16:1, 2-16:1) acyltransferase, mitochondrial membrane (r_2789), EC 2.3.1.23
   monolysocardiolipin (1-16:0, 2-18:1, 4-18:1) + phosphatidylcholine (1-16:1, 2-16:1) <-> cardiolipin (1-16:0, 2-18:1, 3-16:1, 4-18:1) + 1-acylglycerophosphocholine (16:1)  (mitochondrial membrane)
   Genes: TAZ1 [C5DJ90_LACTC]

339. MLCL (1-16:0, 2-18:1, 4-18:1):PC (1-16:0, 2-16:1) acyltransferase, mitochondrial membrane (r_2788), EC 2.3.1.23
   monolysocardiolipin (1-16:0, 2-18:1, 4-18:1) + phosphatidylcholine (1-16:0, 2-16:1) <-> cardiolipin (1-16:0, 2-18:1, 3-16:1, 4-18:1) + 1-acylglycerophosphocholine (16:0)  (mitochondrial membrane)
   Genes: TAZ1 [C5DJ90_LACTC]

340. MLCL (1-16:0, 2-18:1, 4-18:1):PC (1-18:1, 2-16:1) acyltransferase, mitochondrial membrane (r_2791), EC 2.3.1.23
   monolysocardiolipin (1-16:0, 2-18:1, 4-18:1) + phosphatidylcholine (1-18:1, 2-16:1) <-> cardiolipin (1-16:0, 2-18:1, 3-16:1, 4-18:1) + 1-acylglycerophosphocholine (18:1)  (mitochondrial membrane)
   Genes: TAZ1 [C5DJ90_LACTC]

341. MLCL (1-16:0, 2-18:1, 4-18:1):PC (1-18:1, 2-18:1) acyltransferase, mitochondrial membrane (r_2795), EC 2.3.1.23
   monolysocardiolipin (1-16:0, 2-18:1, 4-18:1) + phosphatidylcholine (1-18:1, 2-18:1) <-> 1-acylglycerophosphocholine (18:1) + cardiolipin (1-16:0, 2-18:1, 3-18:1, 4-18:1)  (mitochondrial membrane)
   Genes: TAZ1 [C5DJ90_LACTC]

342. MLCL (1-16:1, 2-18:1, 4-18:1):PC (1-18:1, 2-18:1) acyltransferase, mitochondrial membrane (r_2811), EC 2.3.1.23
   monolysocardiolipin (1-16:1, 2-18:1, 4-18:1) + phosphatidylcholine (1-18:1, 2-18:1) <-> 1-acylglycerophosphocholine (18:1) + cardiolipin (1-16:1, 2-18:1, 3-18:1, 4-18:1)  (mitochondrial membrane)
   Genes: TAZ1 [C5DJ90_LACTC]

343. MLCL (1-16:1, 2-18:1, 4-18:1):PC (1-16:0, 2-18:1) acyltransferase, mitochondrial membrane (r_2808), EC 2.3.1.23
   monolysocardiolipin (1-16:1, 2-18:1, 4-18:1) + phosphatidylcholine (1-16:0, 2-18:1) <-> 1-acylglycerophosphocholine (16:0) + cardiolipin (1-16:1, 2-18:1, 3-18:1, 4-18:1)  (mitochondrial membrane)
   Genes: TAZ1 [C5DJ90_LACTC]

344. MLCL (1-16:0, 2-18:1, 4-18:1):PC (1-16:0, 2-18:1) acyltransferase, mitochondrial membrane (r_2792), EC 2.3.1.23
   monolysocardiolipin (1-16:0, 2-18:1, 4-18:1) + phosphatidylcholine (1-16:0, 2-18:1) <-> 1-acylglycerophosphocholine (16:0) + cardiolipin (1-16:0, 2-18:1, 3-18:1, 4-18:1)  (mitochondrial membrane)
   Genes: TAZ1 [C5DJ90_LACTC]

345. MLCL (1-16:0, 2-18:1, 4-18:1):PC (1-16:1, 2-18:1) acyltransferase, mitochondrial membrane (r_2793), EC 2.3.1.23
   monolysocardiolipin (1-16:0, 2-18:1, 4-18:1) + phosphatidylcholine (1-16:1, 2-18:1) <-> 1-acylglycerophosphocholine (16:1) + cardiolipin (1-16:0, 2-18:1, 3-18:1, 4-18:1)  (mitochondrial membrane)
   Genes: TAZ1 [C5DJ90_LACTC]

346. MLCL (1-16:1, 2-18:1, 4-18:1):PC (1-16:1, 2-18:1) acyltransferase, mitochondrial membrane (r_2809), EC 2.3.1.23
   monolysocardiolipin (1-16:1, 2-18:1, 4-18:1) + phosphatidylcholine (1-16:1, 2-18:1) <-> 1-acylglycerophosphocholine (16:1) + cardiolipin (1-16:1, 2-18:1, 3-18:1, 4-18:1)  (mitochondrial membrane)
   Genes: TAZ1 [C5DJ90_LACTC]

347. MLCL (1-16:1, 2-18:1, 4-18:1):PC (1-18:0, 2-18:1) acyltransferase, mitochondrial membrane (r_2810), EC 2.3.1.23
   monolysocardiolipin (1-16:1, 2-18:1, 4-18:1) + phosphatidylcholine (1-18:0, 2-18:1) <-> 1-acylglycerophosphocholine (18:0) + cardiolipin (1-16:1, 2-18:1, 3-18:1, 4-18:1)  (mitochondrial membrane)
   Genes: TAZ1 [C5DJ90_LACTC]

348. MLCL (1-16:0, 2-18:1, 4-18:1):PC (1-18:0, 2-18:1) acyltransferase, mitochondrial membrane (r_2794), EC 2.3.1.23
   monolysocardiolipin (1-16:0, 2-18:1, 4-18:1) + phosphatidylcholine (1-18:0, 2-18:1) <-> 1-acylglycerophosphocholine (18:0) + cardiolipin (1-16:0, 2-18:1, 3-18:1, 4-18:1)  (mitochondrial membrane)
   Genes: TAZ1 [C5DJ90_LACTC]

349. CL (1-16:0, 2-16:1, 3-16:0, 4-16:1) phospholipase (3-position), mitochondrial membrane (r_2602), EC 3.5.1.-
   H2O + cardiolipin (1-16:0, 2-16:1, 3-16:0, 4-16:1) -> H+ + palmitate + monolysocardiolipin (1-16:0, 2-16:1, 4-16:1)  (mitochondrial membrane)
   Genes: CLD1 [C5DIN7_LACTC]

350. CL synthase (1-16:1, 2-16:1, 3-16:0, 4-16:1), mitochondrial membrane (r_2554), EC 2.7.8.41
   CDP-diacylglycerol (1-16:1, 2-16:1) + phosphatidylglycerol (1-16:0, 2-16:1) -> H+ + CMP + cardiolipin (1-16:1, 2-16:1, 3-16:0, 4-16:1)  (mitochondrial membrane)
   Genes: CRD1 [C5E243_LACTC]

351. CL synthase (1-18:0, 2-16:1, 3-16:0, 4-16:1), mitochondrial membrane (r_2560), EC 2.7.8.41
   CDP-diacylglycerol (1-18:0, 2-16:1) + phosphatidylglycerol (1-16:0, 2-16:1) -> H+ + CMP + cardiolipin (1-18:0, 2-16:1, 3-16:0, 4-16:1)  (mitochondrial membrane)
   Genes: CRD1 [C5E243_LACTC]

352. CL (1-18:0, 2-16:1, 3-16:0, 4-16:1) phospholipase (1-position), mitochondrial membrane (r_2590), EC 3.5.1.-
   H2O + cardiolipin (1-18:0, 2-16:1, 3-16:0, 4-16:1) -> H+ + monolysocardiolipin (2-16:1, 3-16:0, 4-16:1) + stearate  (mitochondrial membrane)
   Genes: CLD1 [C5DIN7_LACTC]

353. CL (1-18:0, 2-16:1, 3-16:0, 4-16:1) phospholipase (3-position), mitochondrial membrane (r_2608), EC 3.5.1.-
   H2O + cardiolipin (1-18:0, 2-16:1, 3-16:0, 4-16:1) -> H+ + palmitate + monolysocardiolipin (1-18:0, 2-16:1, 4-16:1)  (mitochondrial membrane)
   Genes: CLD1 [C5DIN7_LACTC]

354. CL synthase (1-18:1, 2-16:1, 3-16:0, 4-16:1), mitochondrial membrane (r_2566), EC 2.7.8.41
   CDP-diacylglycerol (1-18:1, 2-16:1) + phosphatidylglycerol (1-16:0, 2-16:1) -> H+ + CMP + cardiolipin (1-18:1, 2-16:1, 3-16:0, 4-16:1)  (mitochondrial membrane)
   Genes: CRD1 [C5E243_LACTC]

355. CL synthase (1-16:0, 2-18:1, 3-16:0, 4-16:1), mitochondrial membrane (r_2572), EC 2.7.8.41
   CDP-diacylglycerol (1-16:0, 2-18:1) + phosphatidylglycerol (1-16:0, 2-16:1) -> H+ + CMP + cardiolipin (1-16:0, 2-18:1, 3-16:0, 4-16:1)  (mitochondrial membrane)
   Genes: CRD1 [C5E243_LACTC]

356. CL (1-16:0, 2-18:1, 3-16:0, 4-16:1) phospholipase (1-position), mitochondrial membrane (r_2596), EC 3.5.1.-
   H2O + cardiolipin (1-16:0, 2-18:1, 3-16:0, 4-16:1) -> H+ + palmitate + monolysocardiolipin (2-18:1, 3-16:0, 4-16:1)  (mitochondrial membrane)
   Genes: CLD1 [C5DIN7_LACTC]

357. CL (1-16:0, 2-18:1, 3-16:0, 4-16:1) phospholipase (3-position), mitochondrial membrane (r_2614), EC 3.5.1.-
   H2O + cardiolipin (1-16:0, 2-18:1, 3-16:0, 4-16:1) -> H+ + palmitate + monolysocardiolipin (1-16:0, 2-18:1, 4-16:1)  (mitochondrial membrane)
   Genes: CLD1 [C5DIN7_LACTC]

358. CL synthase (1-16:1, 2-18:1, 3-16:0, 4-16:1), mitochondrial membrane (r_2578), EC 2.7.8.41
   CDP-diacylglycerol (1-16:1, 2-18:1) + phosphatidylglycerol (1-16:0, 2-16:1) -> H+ + CMP + cardiolipin (1-16:1, 2-18:1, 3-16:0, 4-16:1)  (mitochondrial membrane)
   Genes: CRD1 [C5E243_LACTC]

359. PG phospholipase C (1-16:0, 2-16:1), mitochondrial membrane (r_3098), EC 3.1.4.-
   H2O + phosphatidylglycerol (1-16:0, 2-16:1) -> H+ + glycerol 3-phosphate + diglyceride (1-16:0, 2-16:1)  (mitochondrial membrane)
   Genes: PGC1 [C5E2D8_LACTC]

360. phosphatidylglycerolphosphate synthase (1-16:1, 2-16:1), mitochondrial membrane (r_2537), EC 2.7.8.5
   CDP-diacylglycerol (1-16:1, 2-16:1) + glycerol 3-phosphate -> H+ + CMP + 3-(3-sn-phosphatidyl)-sn-glycerol 1-phosphate (1-16:1, 2-16:1)  (mitochondrial membrane)
   Genes: PGS1 [C5E3D3_LACTC]

361. PGP phosphatase (1-16:1, 2-16:1), mitochondrial membrane (r_2543), EC 3.1.3.27
   3-(3-sn-phosphatidyl)-sn-glycerol 1-phosphate (1-16:1, 2-16:1) + H2O -> phosphate + phosphatidylglycerol (1-16:1, 2-16:1)  (mitochondrial membrane)
   Genes: GEP4 [C5DH98_LACTC]

362. CL synthase (1-16:0, 2-16:1, 3-16:1, 4-16:1), mitochondrial membrane (r_2549), EC 2.7.8.41
   CDP-diacylglycerol (1-16:0, 2-16:1) + phosphatidylglycerol (1-16:1, 2-16:1) -> H+ + CMP + cardiolipin (1-16:0, 2-16:1, 3-16:1, 4-16:1)  (mitochondrial membrane)
   Genes: CRD1 [C5E243_LACTC]

363. CL synthase (1-16:1, 2-16:1, 3-16:1, 4-16:1), mitochondrial membrane (r_2555), EC 2.7.8.41
   CDP-diacylglycerol (1-16:1, 2-16:1) + phosphatidylglycerol (1-16:1, 2-16:1) -> H+ + CMP + cardiolipin (1-16:1, 2-16:1, 3-16:1, 4-16:1)  (mitochondrial membrane)
   Genes: CRD1 [C5E243_LACTC]

364. CL synthase (1-18:0, 2-16:1, 3-16:1, 4-16:1), mitochondrial membrane (r_2561), EC 2.7.8.41
   CDP-diacylglycerol (1-18:0, 2-16:1) + phosphatidylglycerol (1-16:1, 2-16:1) -> H+ + CMP + cardiolipin (1-18:0, 2-16:1, 3-16:1, 4-16:1)  (mitochondrial membrane)
   Genes: CRD1 [C5E243_LACTC]

365. CL synthase (1-18:1, 2-16:1, 3-16:1, 4-16:1), mitochondrial membrane (r_2567), EC 2.7.8.41
   CDP-diacylglycerol (1-18:1, 2-16:1) + phosphatidylglycerol (1-16:1, 2-16:1) -> H+ + CMP + cardiolipin (1-18:1, 2-16:1, 3-16:1, 4-16:1)  (mitochondrial membrane)
   Genes: CRD1 [C5E243_LACTC]

366. CL synthase (1-16:0, 2-18:1, 3-16:1, 4-16:1), mitochondrial membrane (r_2573), EC 2.7.8.41
   CDP-diacylglycerol (1-16:0, 2-18:1) + phosphatidylglycerol (1-16:1, 2-16:1) -> H+ + CMP + cardiolipin (1-16:0, 2-18:1, 3-16:1, 4-16:1)  (mitochondrial membrane)
   Genes: CRD1 [C5E243_LACTC]

367. CL synthase (1-16:1, 2-18:1, 3-16:1, 4-16:1), mitochondrial membrane (r_2579), EC 2.7.8.41
   CDP-diacylglycerol (1-16:1, 2-18:1) + phosphatidylglycerol (1-16:1, 2-16:1) -> H+ + CMP + cardiolipin (1-16:1, 2-18:1, 3-16:1, 4-16:1)  (mitochondrial membrane)
   Genes: CRD1 [C5E243_LACTC]

368. PG phospholipase C (1-16:1, 2-16:1), mitochondrial membrane (r_3099), EC 3.1.4.-
   H2O + phosphatidylglycerol (1-16:1, 2-16:1) -> H+ + glycerol 3-phosphate + diglyceride (1-16:1, 2-16:1)  (mitochondrial membrane)
   Genes: PGC1 [C5E2D8_LACTC]

369. phosphatidylglycerolphosphate synthase (1-18:0, 2-16:1), mitochondrial membrane (r_2538), EC 2.7.8.5
   CDP-diacylglycerol (1-18:0, 2-16:1) + glycerol 3-phosphate -> H+ + CMP + 3-(3-sn-phosphatidyl)-sn-glycerol 1-phosphate (1-18:0, 2-16:1)  (mitochondrial membrane)
   Genes: PGS1 [C5E3D3_LACTC]

370. PGP phosphatase (1-18:0, 2-16:1), mitochondrial membrane (r_2544), EC 3.1.3.27
   3-(3-sn-phosphatidyl)-sn-glycerol 1-phosphate (1-18:0, 2-16:1) + H2O -> phosphate + phosphatidylglycerol (1-18:0, 2-16:1)  (mitochondrial membrane)
   Genes: GEP4 [C5DH98_LACTC]

371. CL synthase (1-16:0, 2-16:1, 3-18:0, 4-16:1), mitochondrial membrane (r_2550), EC 2.7.8.41
   CDP-diacylglycerol (1-16:0, 2-16:1) + phosphatidylglycerol (1-18:0, 2-16:1) -> H+ + CMP + cardiolipin (1-16:0, 2-16:1, 3-18:0, 4-16:1)  (mitochondrial membrane)
   Genes: CRD1 [C5E243_LACTC]

372. CL (1-16:0, 2-16:1, 3-18:0, 4-16:1) phospholipase (1-position), mitochondrial membrane (r_2586), EC 3.5.1.-
   H2O + cardiolipin (1-16:0, 2-16:1, 3-18:0, 4-16:1) -> H+ + palmitate + monolysocardiolipin (2-16:1, 3-18:0, 4-16:1)  (mitochondrial membrane)
   Genes: CLD1 [C5DIN7_LACTC]

373. CL (1-16:0, 2-16:1, 3-18:0, 4-16:1) phospholipase (3-position), mitochondrial membrane (r_2603), EC 3.5.1.-
   H2O + cardiolipin (1-16:0, 2-16:1, 3-18:0, 4-16:1) -> H+ + stearate + monolysocardiolipin (1-16:0, 2-16:1, 4-16:1)  (mitochondrial membrane)
   Genes: CLD1 [C5DIN7_LACTC]

374. CL synthase (1-16:1, 2-16:1, 3-18:0, 4-16:1), mitochondrial membrane (r_2556), EC 2.7.8.41
   CDP-diacylglycerol (1-16:1, 2-16:1) + phosphatidylglycerol (1-18:0, 2-16:1) -> H+ + CMP + cardiolipin (1-16:1, 2-16:1, 3-18:0, 4-16:1)  (mitochondrial membrane)
   Genes: CRD1 [C5E243_LACTC]

375. CL synthase (1-18:0, 2-16:1, 3-18:0, 4-16:1), mitochondrial membrane (r_2562), EC 2.7.8.41
   CDP-diacylglycerol (1-18:0, 2-16:1) + phosphatidylglycerol (1-18:0, 2-16:1) -> H+ + CMP + cardiolipin (1-18:0, 2-16:1, 3-18:0, 4-16:1)  (mitochondrial membrane)
   Genes: CRD1 [C5E243_LACTC]

376. CL (1-18:0, 2-16:1, 3-18:0, 4-16:1) phospholipase (1-position), mitochondrial membrane (r_2592), EC 3.5.1.-
   H2O + cardiolipin (1-18:0, 2-16:1, 3-18:0, 4-16:1) -> H+ + monolysocardiolipin (2-16:1, 3-18:0, 4-16:1) + stearate  (mitochondrial membrane)
   Genes: CLD1 [C5DIN7_LACTC]

377. CL (1-18:0, 2-16:1, 3-18:0, 4-16:1) phospholipase (3-position), mitochondrial membrane (r_2609), EC 3.5.1.-
   H2O + cardiolipin (1-18:0, 2-16:1, 3-18:0, 4-16:1) -> H+ + stearate + monolysocardiolipin (1-18:0, 2-16:1, 4-16:1)  (mitochondrial membrane)
   Genes: CLD1 [C5DIN7_LACTC]

378. CL synthase (1-18:1, 2-16:1, 3-18:0, 4-16:1), mitochondrial membrane (r_2568), EC 2.7.8.41
   CDP-diacylglycerol (1-18:1, 2-16:1) + phosphatidylglycerol (1-18:0, 2-16:1) -> H+ + CMP + cardiolipin (1-18:1, 2-16:1, 3-18:0, 4-16:1)  (mitochondrial membrane)
   Genes: CRD1 [C5E243_LACTC]

379. CL synthase (1-16:0, 2-18:1, 3-18:0, 4-16:1), mitochondrial membrane (r_2574), EC 2.7.8.41
   CDP-diacylglycerol (1-16:0, 2-18:1) + phosphatidylglycerol (1-18:0, 2-16:1) -> H+ + CMP + cardiolipin (1-16:0, 2-18:1, 3-18:0, 4-16:1)  (mitochondrial membrane)
   Genes: CRD1 [C5E243_LACTC]

380. CL (1-16:0, 2-18:1, 3-18:0, 4-16:1) phospholipase (1-position), mitochondrial membrane (r_2598), EC 3.5.1.-
   H2O + cardiolipin (1-16:0, 2-18:1, 3-18:0, 4-16:1) -> H+ + palmitate + monolysocardiolipin (2-18:1, 3-18:0, 4-16:1)  (mitochondrial membrane)
   Genes: CLD1 [C5DIN7_LACTC]

381. CL (1-16:0, 2-18:1, 3-18:0, 4-16:1) phospholipase (3-position), mitochondrial membrane (r_2615), EC 3.5.1.-
   H2O + cardiolipin (1-16:0, 2-18:1, 3-18:0, 4-16:1) -> H+ + stearate + monolysocardiolipin (1-16:0, 2-18:1, 4-16:1)  (mitochondrial membrane)
   Genes: CLD1 [C5DIN7_LACTC]

382. CL synthase (1-16:1, 2-18:1, 3-18:0, 4-16:1), mitochondrial membrane (r_2580), EC 2.7.8.41
   CDP-diacylglycerol (1-16:1, 2-18:1) + phosphatidylglycerol (1-18:0, 2-16:1) -> H+ + CMP + cardiolipin (1-16:1, 2-18:1, 3-18:0, 4-16:1)  (mitochondrial membrane)
   Genes: CRD1 [C5E243_LACTC]

383. PG phospholipase C (1-18:0, 2-16:1), mitochondrial membrane (r_3100), EC 3.1.4.-
   H2O + phosphatidylglycerol (1-18:0, 2-16:1) -> H+ + glycerol 3-phosphate + diglyceride (1-18:0, 2-16:1)  (mitochondrial membrane)
   Genes: PGC1 [C5E2D8_LACTC]

384. phosphatidylglycerolphosphate synthase (1-18:1, 2-16:1), mitochondrial membrane (r_2539), EC 2.7.8.5
   CDP-diacylglycerol (1-18:1, 2-16:1) + glycerol 3-phosphate -> H+ + CMP + 3-(3-sn-phosphatidyl)-sn-glycerol 1-phosphate (1-18:1, 2-16:1)  (mitochondrial membrane)
   Genes: PGS1 [C5E3D3_LACTC]

385. PGP phosphatase (1-18:1, 2-16:1), mitochondrial membrane (r_2545), EC 3.1.3.27
   3-(3-sn-phosphatidyl)-sn-glycerol 1-phosphate (1-18:1, 2-16:1) + H2O -> phosphate + phosphatidylglycerol (1-18:1, 2-16:1)  (mitochondrial membrane)
   Genes: GEP4 [C5DH98_LACTC]

386. CL synthase (1-16:0, 2-16:1, 3-18:1, 4-16:1), mitochondrial membrane (r_2551), EC 2.7.8.41
   CDP-diacylglycerol (1-16:0, 2-16:1) + phosphatidylglycerol (1-18:1, 2-16:1) -> H+ + CMP + cardiolipin (1-16:0, 2-16:1, 3-18:1, 4-16:1)  (mitochondrial membrane)
   Genes: CRD1 [C5E243_LACTC]

387. CL synthase (1-16:1, 2-16:1, 3-18:1, 4-16:1), mitochondrial membrane (r_2557), EC 2.7.8.41
   CDP-diacylglycerol (1-16:1, 2-16:1) + phosphatidylglycerol (1-18:1, 2-16:1) -> H+ + CMP + cardiolipin (1-16:1, 2-16:1, 3-18:1, 4-16:1)  (mitochondrial membrane)
   Genes: CRD1 [C5E243_LACTC]

388. CL synthase (1-18:0, 2-16:1, 3-18:1, 4-16:1), mitochondrial membrane (r_2563), EC 2.7.8.41
   CDP-diacylglycerol (1-18:0, 2-16:1) + phosphatidylglycerol (1-18:1, 2-16:1) -> H+ + CMP + cardiolipin (1-18:0, 2-16:1, 3-18:1, 4-16:1)  (mitochondrial membrane)
   Genes: CRD1 [C5E243_LACTC]

389. CL synthase (1-18:1, 2-16:1, 3-18:1, 4-16:1), mitochondrial membrane (r_2569), EC 2.7.8.41
   CDP-diacylglycerol (1-18:1, 2-16:1) + phosphatidylglycerol (1-18:1, 2-16:1) -> H+ + CMP + cardiolipin (1-18:1, 2-16:1, 3-18:1, 4-16:1)  (mitochondrial membrane)
   Genes: CRD1 [C5E243_LACTC]

390. CL synthase (1-16:0, 2-18:1, 3-18:1, 4-16:1), mitochondrial membrane (r_2575), EC 2.7.8.41
   CDP-diacylglycerol (1-16:0, 2-18:1) + phosphatidylglycerol (1-18:1, 2-16:1) -> H+ + CMP + cardiolipin (1-16:0, 2-18:1, 3-18:1, 4-16:1)  (mitochondrial membrane)
   Genes: CRD1 [C5E243_LACTC]

391. CL synthase (1-16:1, 2-18:1, 3-18:1, 4-16:1), mitochondrial membrane (r_2581), EC 2.7.8.41
   CDP-diacylglycerol (1-16:1, 2-18:1) + phosphatidylglycerol (1-18:1, 2-16:1) -> H+ + CMP + cardiolipin (1-16:1, 2-18:1, 3-18:1, 4-16:1)  (mitochondrial membrane)
   Genes: CRD1 [C5E243_LACTC]

392. PG phospholipase C (1-18:1, 2-16:1), mitochondrial membrane (r_3101), EC 3.1.4.-
   H2O + phosphatidylglycerol (1-18:1, 2-16:1) -> H+ + glycerol 3-phosphate + diglyceride (1-18:1, 2-16:1)  (mitochondrial membrane)
   Genes: PGC1 [C5E2D8_LACTC]

393. phosphatidylglycerolphosphate synthase (1-16:0, 2-18:1), mitochondrial membrane (r_2540), EC 2.7.8.5
   CDP-diacylglycerol (1-16:0, 2-18:1) + glycerol 3-phosphate -> H+ + CMP + 3-(3-sn-phosphatidyl)-sn-glycerol 1-phosphate (1-16:0, 2-18:1)  (mitochondrial membrane)
   Genes: PGS1 [C5E3D3_LACTC]

394. PGP phosphatase (1-16:0, 2-18:1), mitochondrial membrane (r_2546), EC 3.1.3.27
   3-(3-sn-phosphatidyl)-sn-glycerol 1-phosphate (1-16:0, 2-18:1) + H2O -> phosphate + phosphatidylglycerol (1-16:0, 2-18:1)  (mitochondrial membrane)
   Genes: GEP4 [C5DH98_LACTC]

395. CL synthase (1-16:0, 2-16:1, 3-16:0, 4-18:1), mitochondrial membrane (r_2552), EC 2.7.8.41
   CDP-diacylglycerol (1-16:0, 2-16:1) + phosphatidylglycerol (1-16:0, 2-18:1) -> H+ + CMP + cardiolipin (1-16:0, 2-16:1, 3-16:0, 4-18:1)  (mitochondrial membrane)
   Genes: CRD1 [C5E243_LACTC]

396. CL (1-16:0, 2-16:1, 3-16:0, 4-18:1) phospholipase (1-position), mitochondrial membrane (r_2588), EC 3.5.1.-
   H2O + cardiolipin (1-16:0, 2-16:1, 3-16:0, 4-18:1) -> H+ + palmitate + monolysocardiolipin (2-16:1, 3-16:0, 4-18:1)  (mitochondrial membrane)
   Genes: CLD1 [C5DIN7_LACTC]

397. CL (1-16:0, 2-16:1, 3-16:0, 4-18:1) phospholipase (3-position), mitochondrial membrane (r_2604), EC 3.5.1.-
   H2O + cardiolipin (1-16:0, 2-16:1, 3-16:0, 4-18:1) -> H+ + palmitate + monolysocardiolipin (1-16:0, 2-16:1, 4-18:1)  (mitochondrial membrane)
   Genes: CLD1 [C5DIN7_LACTC]

398. CL synthase (1-16:1, 2-16:1, 3-16:0, 4-18:1), mitochondrial membrane (r_2558), EC 2.7.8.41
   CDP-diacylglycerol (1-16:1, 2-16:1) + phosphatidylglycerol (1-16:0, 2-18:1) -> H+ + CMP + cardiolipin (1-16:1, 2-16:1, 3-16:0, 4-18:1)  (mitochondrial membrane)
   Genes: CRD1 [C5E243_LACTC]

399. CL synthase (1-18:0, 2-16:1, 3-16:0, 4-18:1), mitochondrial membrane (r_2564), EC 2.7.8.41
   CDP-diacylglycerol (1-18:0, 2-16:1) + phosphatidylglycerol (1-16:0, 2-18:1) -> H+ + CMP + cardiolipin (1-18:0, 2-16:1, 3-16:0, 4-18:1)  (mitochondrial membrane)
   Genes: CRD1 [C5E243_LACTC]

400. CL (1-18:0, 2-16:1, 3-16:0, 4-18:1) phospholipase (1-position), mitochondrial membrane (r_2594), EC 3.5.1.-
   H2O + cardiolipin (1-18:0, 2-16:1, 3-16:0, 4-18:1) -> H+ + monolysocardiolipin (2-16:1, 3-16:0, 4-18:1) + stearate  (mitochondrial membrane)
   Genes: CLD1 [C5DIN7_LACTC]

401. CL (1-18:0, 2-16:1, 3-16:0, 4-18:1) phospholipase (3-position), mitochondrial membrane (r_2610), EC 3.5.1.-
   H2O + cardiolipin (1-18:0, 2-16:1, 3-16:0, 4-18:1) -> H+ + palmitate + monolysocardiolipin (1-18:0, 2-16:1, 4-18:1)  (mitochondrial membrane)
   Genes: CLD1 [C5DIN7_LACTC]

402. CL synthase (1-18:1, 2-16:1, 3-16:0, 4-18:1), mitochondrial membrane (r_2570), EC 2.7.8.41
   CDP-diacylglycerol (1-18:1, 2-16:1) + phosphatidylglycerol (1-16:0, 2-18:1) -> H+ + CMP + cardiolipin (1-18:1, 2-16:1, 3-16:0, 4-18:1)  (mitochondrial membrane)
   Genes: CRD1 [C5E243_LACTC]

403. CL synthase (1-16:0, 2-18:1, 3-16:0, 4-18:1), mitochondrial membrane (r_2576), EC 2.7.8.41
   CDP-diacylglycerol (1-16:0, 2-18:1) + phosphatidylglycerol (1-16:0, 2-18:1) -> H+ + CMP + cardiolipin (1-16:0, 2-18:1, 3-16:0, 4-18:1)  (mitochondrial membrane)
   Genes: CRD1 [C5E243_LACTC]

404. CL (1-16:0, 2-18:1, 3-16:0, 4-18:1) phospholipase (1-position), mitochondrial membrane (r_2600), EC 3.5.1.-
   H2O + cardiolipin (1-16:0, 2-18:1, 3-16:0, 4-18:1) -> H+ + palmitate + monolysocardiolipin (2-18:1, 3-16:0, 4-18:1)  (mitochondrial membrane)
   Genes: CLD1 [C5DIN7_LACTC]

405. CL (1-16:0, 2-18:1, 3-16:0, 4-18:1) phospholipase (3-position), mitochondrial membrane (r_2616), EC 3.5.1.-
   H2O + cardiolipin (1-16:0, 2-18:1, 3-16:0, 4-18:1) -> H+ + palmitate + monolysocardiolipin (1-16:0, 2-18:1, 4-18:1)  (mitochondrial membrane)
   Genes: CLD1 [C5DIN7_LACTC]

406. CL synthase (1-16:1, 2-18:1, 3-16:0, 4-18:1), mitochondrial membrane (r_2582), EC 2.7.8.41
   CDP-diacylglycerol (1-16:1, 2-18:1) + phosphatidylglycerol (1-16:0, 2-18:1) -> H+ + CMP + cardiolipin (1-16:1, 2-18:1, 3-16:0, 4-18:1)  (mitochondrial membrane)
   Genes: CRD1 [C5E243_LACTC]

407. PG phospholipase C (1-16:0, 2-18:1), mitochondrial membrane (r_3102), EC 3.1.4.-
   H2O + phosphatidylglycerol (1-16:0, 2-18:1) -> H+ + glycerol 3-phosphate + diglyceride (1-16:0, 2-18:1)  (mitochondrial membrane)
   Genes: PGC1 [C5E2D8_LACTC]

408. phosphatidylglycerolphosphate synthase (1-16:1, 2-18:1), mitochondrial membrane (r_2541), EC 2.7.8.5
   CDP-diacylglycerol (1-16:1, 2-18:1) + glycerol 3-phosphate -> H+ + CMP + 3-(3-sn-phosphatidyl)-sn-glycerol 1-phosphate (1-16:1, 2-18:1)  (mitochondrial membrane)
   Genes: PGS1 [C5E3D3_LACTC]

409. PGP phosphatase (1-16:1, 2-18:1), mitochondrial membrane (r_2547), EC 3.1.3.27
   3-(3-sn-phosphatidyl)-sn-glycerol 1-phosphate (1-16:1, 2-18:1) + H2O -> phosphate + phosphatidylglycerol (1-16:1, 2-18:1)  (mitochondrial membrane)
   Genes: GEP4 [C5DH98_LACTC]

410. CL synthase (1-16:0, 2-16:1, 3-16:1, 4-18:1), mitochondrial membrane (r_2553), EC 2.7.8.41
   CDP-diacylglycerol (1-16:0, 2-16:1) + phosphatidylglycerol (1-16:1, 2-18:1) -> H+ + CMP + cardiolipin (1-16:0, 2-16:1, 3-16:1, 4-18:1)  (mitochondrial membrane)
   Genes: CRD1 [C5E243_LACTC]

411. CL synthase (1-16:1, 2-16:1, 3-16:1, 4-18:1), mitochondrial membrane (r_2559), EC 2.7.8.41
   CDP-diacylglycerol (1-16:1, 2-16:1) + phosphatidylglycerol (1-16:1, 2-18:1) -> H+ + CMP + cardiolipin (1-16:1, 2-16:1, 3-16:1, 4-18:1)  (mitochondrial membrane)
   Genes: CRD1 [C5E243_LACTC]

412. CL synthase (1-18:0, 2-16:1, 3-16:1, 4-18:1), mitochondrial membrane (r_2565), EC 2.7.8.41
   CDP-diacylglycerol (1-18:0, 2-16:1) + phosphatidylglycerol (1-16:1, 2-18:1) -> H+ + CMP + cardiolipin (1-18:0, 2-16:1, 3-16:1, 4-18:1)  (mitochondrial membrane)
   Genes: CRD1 [C5E243_LACTC]

413. CL synthase (1-18:1, 2-16:1, 3-16:1, 4-18:1), mitochondrial membrane (r_2571), EC 2.7.8.41
   CDP-diacylglycerol (1-18:1, 2-16:1) + phosphatidylglycerol (1-16:1, 2-18:1) -> H+ + CMP + cardiolipin (1-18:1, 2-16:1, 3-16:1, 4-18:1)  (mitochondrial membrane)
   Genes: CRD1 [C5E243_LACTC]

414. CL synthase (1-16:0, 2-18:1, 3-16:1, 4-18:1), mitochondrial membrane (r_2577), EC 2.7.8.41
   CDP-diacylglycerol (1-16:0, 2-18:1) + phosphatidylglycerol (1-16:1, 2-18:1) -> H+ + CMP + cardiolipin (1-16:0, 2-18:1, 3-16:1, 4-18:1)  (mitochondrial membrane)
   Genes: CRD1 [C5E243_LACTC]

415. CL synthase (1-16:1, 2-18:1, 3-16:1, 4-18:1), mitochondrial membrane (r_2583), EC 2.7.8.41
   CDP-diacylglycerol (1-16:1, 2-18:1) + phosphatidylglycerol (1-16:1, 2-18:1) -> H+ + CMP + cardiolipin (1-16:1, 2-18:1, 3-16:1, 4-18:1)  (mitochondrial membrane)
   Genes: CRD1 [C5E243_LACTC]

416. PG phospholipase C (1-16:1, 2-18:1), mitochondrial membrane (r_3103), EC 3.1.4.-
   H2O + phosphatidylglycerol (1-16:1, 2-18:1) -> H+ + glycerol 3-phosphate + diglyceride (1-16:1, 2-18:1)  (mitochondrial membrane)
   Genes: PGC1 [C5E2D8_LACTC]

417. CDP-diacylglycerol synthase (1-16:1, 2-16:1), mitochondrial membrane (r_2441), EC 2.7.7.41
   CTP + H+ + phosphatidate (1-16:1, 2-16:1) <-> diphosphate + CDP-diacylglycerol (1-16:1, 2-16:1)  (mitochondrial membrane)
   Genes: CDS1 [C5DEG2_LACTC]

418. CDP-diacylglycerol synthase (1-18:0, 2-16:1), mitochondrial membrane (r_2442), EC 2.7.7.41
   CTP + H+ + phosphatidate (1-18:0, 2-16:1) <-> diphosphate + CDP-diacylglycerol (1-18:0, 2-16:1)  (mitochondrial membrane)
   Genes: CDS1 [C5DEG2_LACTC]

419. CDP-diacylglycerol synthase (1-18:1, 2-16:1), mitochondrial membrane (r_2443), EC 2.7.7.41
   CTP + H+ + phosphatidate (1-18:1, 2-16:1) <-> diphosphate + CDP-diacylglycerol (1-18:1, 2-16:1)  (mitochondrial membrane)
   Genes: CDS1 [C5DEG2_LACTC]

420. CDP-diacylglycerol synthase (1-16:0, 2-18:1), mitochondrial membrane (r_2444), EC 2.7.7.41
   CTP + H+ + phosphatidate (1-16:0, 2-18:1) <-> diphosphate + CDP-diacylglycerol (1-16:0, 2-18:1)  (mitochondrial membrane)
   Genes: CDS1 [C5DEG2_LACTC]

421. CDP-diacylglycerol synthase (1-16:1, 2-18:1), mitochondrial membrane (r_2445), EC 2.7.7.41
   CTP + H+ + phosphatidate (1-16:1, 2-18:1) <-> diphosphate + CDP-diacylglycerol (1-16:1, 2-18:1)  (mitochondrial membrane)
   Genes: CDS1 [C5DEG2_LACTC]

422. PS decarboxylase (1-16:0, 2-16:1), mitochondrial membrane (r_2464), EC 4.1.1.65
   H+ + phosphatidyl-L-serine (1-16:0, 2-16:1) -> CO2 + phosphatidylethanolamine (1-16:0, 2-16:1)  (mitochondrial membrane)
   Genes: PSD1 [C5DCY4_LACTC]

423. PS decarboxylase (1-16:1, 2-16:1), mitochondrial membrane (r_2465), EC 4.1.1.65
   H+ + phosphatidyl-L-serine (1-16:1, 2-16:1) -> CO2 + phosphatidylethanolamine (1-16:1, 2-16:1)  (mitochondrial membrane)
   Genes: PSD1 [C5DCY4_LACTC]

424. PS decarboxylase (1-18:0, 2-16:1), mitochondrial membrane (r_2466), EC 4.1.1.65
   H+ + phosphatidyl-L-serine (1-18:0, 2-16:1) -> CO2 + phosphatidylethanolamine (1-18:0, 2-16:1)  (mitochondrial membrane)
   Genes: PSD1 [C5DCY4_LACTC]

425. PS decarboxylase (1-18:1, 2-16:1), mitochondrial membrane (r_2467), EC 4.1.1.65
   H+ + phosphatidyl-L-serine (1-18:1, 2-16:1) -> CO2 + phosphatidylethanolamine (1-18:1, 2-16:1)  (mitochondrial membrane)
   Genes: PSD1 [C5DCY4_LACTC]

426. PS decarboxylase (1-16:0, 2-18:1), mitochondrial membrane (r_2468), EC 4.1.1.65
   H+ + phosphatidyl-L-serine (1-16:0, 2-18:1) -> CO2 + phosphatidylethanolamine (1-16:0, 2-18:1)  (mitochondrial membrane)
   Genes: PSD1 [C5DCY4_LACTC]

427. PS decarboxylase (1-16:1, 2-18:1), mitochondrial membrane (r_2469), EC 4.1.1.65
   H+ + phosphatidyl-L-serine (1-16:1, 2-18:1) -> CO2 + phosphatidylethanolamine (1-16:1, 2-18:1)  (mitochondrial membrane)
   Genes: PSD1 [C5DCY4_LACTC]

428. PS decarboxylase (1-18:0, 2-18:1), mitochondrial membrane (r_2470), EC 4.1.1.65
   H+ + phosphatidyl-L-serine (1-18:0, 2-18:1) -> CO2 + phosphatidylethanolamine (1-18:0, 2-18:1)  (mitochondrial membrane)
   Genes: PSD1 [C5DCY4_LACTC]

429. PS decarboxylase (1-18:1, 2-18:1), mitochondrial membrane (r_2471), EC 4.1.1.65
   H+ + phosphatidyl-L-serine (1-18:1, 2-18:1) -> CO2 + phosphatidylethanolamine (1-18:1, 2-18:1)  (mitochondrial membrane)
   Genes: PSD1 [C5DCY4_LACTC]

430. PS decarboxylase (1-16:0, 2-16:1), Golgi membrane (r_2472), EC 4.1.1.65
   phosphatidyl-L-serine (1-16:0, 2-16:1) + H+ -> CO2 + phosphatidylethanolamine (1-16:0, 2-16:1)  (Golgi membrane)
   Genes: PSD2 [C5DCE8_LACTC]

431. PS decarboxylase (1-16:1, 2-16:1), Golgi membrane (r_2473), EC 4.1.1.65
   H+ + phosphatidyl-L-serine (1-16:1, 2-16:1) -> CO2 + phosphatidylethanolamine (1-16:1, 2-16:1)  (Golgi membrane)
   Genes: PSD2 [C5DCE8_LACTC]

432. PS decarboxylase (1-18:0, 2-16:1), Golgi membrane (r_2474), EC 4.1.1.65
   H+ + phosphatidyl-L-serine (1-18:0, 2-16:1) -> CO2 + phosphatidylethanolamine (1-18:0, 2-16:1)  (Golgi membrane)
   Genes: PSD2 [C5DCE8_LACTC]

433. PS decarboxylase (1-18:1, 2-16:1), Golgi membrane (r_2475), EC 4.1.1.65
   H+ + phosphatidyl-L-serine (1-18:1, 2-16:1) -> CO2 + phosphatidylethanolamine (1-18:1, 2-16:1)  (Golgi membrane)
   Genes: PSD2 [C5DCE8_LACTC]

434. PS decarboxylase (1-16:0, 2-18:1), Golgi membrane (r_2476), EC 4.1.1.65
   H+ + phosphatidyl-L-serine (1-16:0, 2-18:1) -> CO2 + phosphatidylethanolamine (1-16:0, 2-18:1)  (Golgi membrane)
   Genes: PSD2 [C5DCE8_LACTC]

435. PS decarboxylase (1-16:1, 2-18:1), Golgi membrane (r_2477), EC 4.1.1.65
   H+ + phosphatidyl-L-serine (1-16:1, 2-18:1) -> CO2 + phosphatidylethanolamine (1-16:1, 2-18:1)  (Golgi membrane)
   Genes: PSD2 [C5DCE8_LACTC]

436. PS decarboxylase (1-18:0, 2-18:1), Golgi membrane (r_2478), EC 4.1.1.65
   H+ + phosphatidyl-L-serine (1-18:0, 2-18:1) -> CO2 + phosphatidylethanolamine (1-18:0, 2-18:1)  (Golgi membrane)
   Genes: PSD2 [C5DCE8_LACTC]

437. PS decarboxylase (1-18:1, 2-18:1), Golgi membrane (r_2479), EC 4.1.1.65
   H+ + phosphatidyl-L-serine (1-18:1, 2-18:1) -> CO2 + phosphatidylethanolamine (1-18:1, 2-18:1)  (Golgi membrane)
   Genes: PSD2 [C5DCE8_LACTC]

438. PS decarboxylase (1-16:0, 2-16:1), vacuolar membrane (r_2480), EC 4.1.1.65
   phosphatidyl-L-serine (1-16:0, 2-16:1) + H+ -> CO2 + phosphatidylethanolamine (1-16:0, 2-16:1)  (vacuolar membrane)
   Genes: PSD2 [C5DCE8_LACTC]